Organism: Ketogulonicigenium vulgare Y25, genome GCF_000164885.1 (Alphaproteobacteria); 13 of 15 orthologous groups of one pathway present.

- NuoB, NADH:ubiquinone oxidoreductase 20 kD subunit (chain B) or related Fe-S oxidoreductase (COG0377; EC 7.1.1.2): EIO_RS11280 (WP_013385029.1, 188 aa)
  a ubiquinone + NADH + 5 H(+)(in) = a ubiquinol + NAD(+) + 4 H(+)(out)
- NuoD, NADH:ubiquinone oxidoreductase 49 kD subunit (chain D) (COG0649; EC 7.1.1.2): EIO_RS11270 (WP_013385027.1, 404 aa)
  a ubiquinone + NADH + 5 H(+)(in) = a ubiquinol + NAD(+) + 4 H(+)(out)
- NuoK, NADH:ubiquinone oxidoreductase subunit 11 or 4L (chain K) (COG0713; EC 7.1.1.2): EIO_RS11220 (WP_044008073.1, 101 aa)
  a ubiquinone + NADH + 5 H(+)(in) = a ubiquinol + NAD(+) + 4 H(+)(out)
- NuoA, NADH:ubiquinone oxidoreductase subunit 3 (chain A) (COG0838; EC 7.1.1.2): EIO_RS11285 (WP_013385030.1, 121 aa)
  a ubiquinone + NADH + 5 H(+)(in) = a ubiquinol + NAD(+) + 4 H(+)(out)
- NuoJ, NADH:ubiquinone oxidoreductase subunit 6 (chain J) (COG0839; EC 7.1.1.2): EIO_RS11225 (WP_013385018.1, 204 aa)
  a ubiquinone + NADH + 5 H(+)(in) = a ubiquinol + NAD(+) + 4 H(+)(out)
- NuoC, NADH:ubiquinone oxidoreductase 27 kD subunit (chain C) (COG0852; EC 7.1.1.2): EIO_RS11275 (WP_013385028.1, 198 aa)
  a ubiquinone + NADH + 5 H(+)(in) = a ubiquinol + NAD(+) + 4 H(+)(out)
- NuoH, NADH:ubiquinone oxidoreductase subunit 1 (chain H) (COG1005; EC 7.1.1.2): EIO_RS11235 (WP_013385020.1, 346 aa)
  a ubiquinone + NADH + 5 H(+)(in) = a ubiquinol + NAD(+) + 4 H(+)(out)
- NuoN, NADH:ubiquinone oxidoreductase subunit 2 (chain N) (COG1007; EC 7.1.1.2): EIO_RS11205 (WP_013385013.1, 481 aa)
  a ubiquinone + NADH + 5 H(+)(in) = a ubiquinol + NAD(+) + 4 H(+)(out)
- NuoM, NADH:ubiquinone oxidoreductase subunit 4 (chain M) (COG1008; EC 7.1.1.2): EIO_RS11210 (WP_013385014.1, 507 aa)
  a ubiquinone + NADH + 5 H(+)(in) = a ubiquinol + NAD(+) + 4 H(+)(out)
- NuoG, NADH dehydrogenase/NADH:ubiquinone oxidoreductase 75 kD subunit (chain G) (COG1034; EC 7.1.1.2): EIO_RS11240 (WP_013385021.1, 663 aa)
  a ubiquinone + NADH + 5 H(+)(in) = a ubiquinol + NAD(+) + 4 H(+)(out)
- NuoI, Formate hydrogenlyase subunit 6/NADH:ubiquinone oxidoreductase 23 kD subunit (chain I) (COG1143; EC 7.1.1.2): EIO_RS11230 (WP_013385019.1, 164 aa)
  a ubiquinone + NADH + 5 H(+)(in) = a ubiquinol + NAD(+) + 4 H(+)(out)
- NuoF, NADH:ubiquinone oxidoreductase, NADH-binding 51 kD subunit (chain F) (COG1894; EC 7.1.1.2): EIO_RS11250 (WP_013385023.1, 437 aa)
  a ubiquinone + NADH + 5 H(+)(in) = a ubiquinol + NAD(+) + 4 H(+)(out)
- NDUFA12, NADH:ubiquinone oxidoreductase NDUFA12 subunit (Leigh syndrome) (COG3761): EIO_RS08580 (WP_013384523.1, 130 aa)
Not found in this genome: NuoL (COG1009), NuoE (COG1905)

Pathway or system: NADH dehydrogenase.
